Fructose and mannose metabolism - Stenotrophomonas sp. KCTC 12332
KEGG pathway stek00051
Organism: Stenotrophomonas sp. KCTC 12332 (Prokaryotes > Bacteria > other Gammaproteobacteria > Stenotrophomonas)
Projected from a reference pathway through KEGG orthologs, so not all of it need apply to this organism.
Class: Metabolism > Carbohydrate metabolism

GDP-Man biosynthesis, Fru-6P => GDP-Man (module M01000, complete in this genome)
1) D-Fructose 6-phosphate <=> D-Mannose 6-phosphate. D-Mannose 6-phosphate <=> D-Fructose 6-phosphate (R00772, EC 5.3.1.8). Catalysed by mannose-1-phosphate guanylyltransferase / mannose-6-phosphate isomerase: cpsB (AXG53_14855).
2) D-Mannose 6-phosphate <=> D-Mannose 1-phosphate (R01818, EC 5.4.2.8). Catalysed by phosphomannomutase / phosphoglucomutase: AXG53_07905, AXG53_14850.
3) D-Mannose 1-phosphate => GDP-mannose. GTP + D-Mannose 1-phosphate <=> Diphosphate + GDP-mannose (R00885, EC 2.7.7.13). Catalysed by mannose-1-phosphate guanylyltransferase / mannose-6-phosphate isomerase: cpsB.

Further reactions
D-Fructose => D-Fructose 6-phosphate. ATP + D-Fructose <=> ADP + D-Fructose 6-phosphate (R00760, EC 2.7.1.4). Catalysed by fructokinase: AXG53_07590.
D-Fructose 6-phosphate => D-Fructose 1,6-bisphosphate. ATP + D-Fructose 6-phosphate <=> ADP + D-Fructose 1,6-bisphosphate (R00756, EC 2.7.1.11). Catalysed by ATP-dependent phosphofructokinase / diphosphate-dependent phosphofructokinase: AXG53_05465.
D-Fructose 1,6-bisphosphate => D-Fructose 6-phosphate. D-Fructose 1,6-bisphosphate + H2O <=> D-Fructose 6-phosphate + Orthophosphate (R00762, EC 3.1.3.11). Catalysed by fructose-1,6-bisphosphatase I: AXG53_17810.
D-Fructose 6-phosphate <=> D-Fructose 1,6-bisphosphate. Diphosphate + D-Fructose 6-phosphate <=> Orthophosphate + D-Fructose 1,6-bisphosphate (R00764, EC 2.7.1.90). Catalysed by ATP-dependent phosphofructokinase / diphosphate-dependent phosphofructokinase: AXG53_05465.
D-Fructose 1,6-bisphosphate <=> D-Glyceraldehyde 3-phosphate. D-Fructose 1,6-bisphosphate <=> Glycerone phosphate + D-Glyceraldehyde 3-phosphate (R01068, EC 4.1.2.13). Catalysed by fructose-bisphosphate aldolase, class I: AXG53_05060.
D-Glyceraldehyde 3-phosphate <=> Glycerone phosphate (R01015, EC 5.3.1.1). Catalysed by triosephosphate isomerase (TIM): AXG53_10685.
D-Fructose 1-phosphate <=> Glycerone phosphate + D-Glyceraldehyde (R02568, EC 4.1.2.13). Catalysed by fructose-bisphosphate aldolase, class I: AXG53_05060.
D-Mannose => D-Mannose 6-phosphate. Protein N(pi)-phospho-L-histidine + D-Mannose <=> Protein histidine + D-Mannose 6-phosphate (R02630, EC 2.7.1.191). Catalysed by mannose PTS system EIIA component: AXG53_12395.
alpha-D-Glucose <=> D-Fructose (R00878, EC 5.3.1.5). Catalysed by xylose isomerase: AXG53_00505.
D-Allose 6-phosphate <=> D-Allulose 6-phosphate (R09030, EC 5.3.1.6). Catalysed by ribose 5-phosphate isomerase B: AXG53_17690.

Modules complete in this genome
GDP-Man biosynthesis, Fru-6P => GDP-Man (M01000)
